FMN biosynthesis in Photobacterium jeanii

Class: Cofactor biosynthesis. Proteins placed by automatic annotation (unreviewed entries).

Sub-pathway: FMN from riboflavin (ATP route)
Step 1 of 1: riboflavin kinase (EC 2.7.1.26); FAD synthase (EC 2.7.7.2). Genes: A3K86_11320 (A0A178K9Z3)
  riboflavin + ATP = FMN + ADP + H(+) [RHEA:14357]
  FMN + ATP + H(+) = FAD + diphosphate [RHEA:17237]
